Oxidative Phosphorylation in Pustulibacterium marinum CGMCC 1 12333
Subsystem of EMBL GEMs Pustulibacterium marinum CGMCC 1 12333, a genome-scale metabolic model of Pustulibacterium marinum CGMCC 1 12333. It holds 12 reactions and 15 genes.
The model file names no subsystems; reactions are grouped by the subsystem or pathway that their identifiers have in BiGG, VMH, KEGG or MetaCyc, so a group may be only a fragment of its pathway.

1. L-Lactate dehydrogenase (ubiquinone) (L_LACD2), EC 1.1.2.3
   L-Lactate + Ubiquinone-8 => Pyruvate + Ubiquinol-8  (cytosol)
   Genes: WP_093023816.1

2. Pyruvate oxidase (POX)
   H2O + Pyruvate + Ubiquinone-8 => Acetate + CO2 + Ubiquinol-8  (cytosol)
   Genes: WP_093021375.1

3. L-Lactate dehydrogenase (menaquinone) (L_LACD3), EC 1.1.2.3
   L-Lactate + Menaquinone 8 => Menaquinol 8 + Pyruvate  (cytosol)
   Genes: WP_093023816.1

4. NADH dehydrogenase (menaquinone-8 & 0 protons) (NADH10)
   H+ + Menaquinone 8 + NADH => Menaquinol 8 + NAD+  (cytosol)
   Genes: WP_093023771.1 or WP_093026045.1

5. NADH dehydrogenase (ubiquinone-8 ) (NADH5)
   H+ + NADH + Ubiquinone-8 => NAD+ + Ubiquinol-8  (cytosol)
   Genes: WP_093023771.1 or WP_093025101.1

6. NADPH Quinone Reductase (Ubiquinone-8) (NADPHQR2)
   H+ + NADPH + Ubiquinone-8 => NADP+ + Ubiquinol-8  (cytosol)
   Genes: WP_093026004.1 or WP_093026340.1

7. NADPH Quinone Reductase (Menaquinone-8) (NADPHQR3)
   H+ + Menaquinone 8 + NADPH => Menaquinol 8 + NADP+  (cytosol)
   Genes: WP_093026045.1 or WP_093026340.1

8. QRr
   H+ + NADPH + Ubiquinone => NADP+ + Ubiquinol  (cytosol)
   Genes: WP_093025228.1

9. Thioredoxin reductase (NADPH) (TRDR), EC 1.8.1.9
   H+ + NADPH + Oxidized thioredoxin => NADP+ + Reduced thioredoxin  (cytosol)
   Genes: WP_093023586.1 or WP_093024794.1 or WP_093025078.1 or WP_093026224.1 or WP_093026501.1 or (WP_093022470.1 and WP_093025078.1) or (WP_093025078.1 and WP_093026224.1) or (WP_093025078.1 and WP_093026363.1)

10. Dimethyl sulfoxide reductase (Demethylmenaquinol 8) (DMSOR2e)
   2-Demethylmenaquinol 8 [cytosol] + Dimethyl sulfoxide [extracellular space] => 2-Demethylmenaquinone 8 [cytosol] + Dimethyl sulfide [extracellular space] + H2O [extracellular space]

11. NADH dehydrogenase (demethylmenaquinone-8 & 0 protons) (NADH9)
   2-Demethylmenaquinone 8 + H+ + NADH => 2-Demethylmenaquinol 8 + NAD+  (cytosol)
   Genes: WP_093023771.1

12. NADPH Quinone Reductase (2-Demethylmenaquinone-8) (NADPHQR4)
   2-Demethylmenaquinone 8 + H+ + NADPH => 2-Demethylmenaquinol 8 + NADP+  (cytosol)
   Genes: WP_093026340.1

Genes: WP_093023816.1, WP_093023771.1, WP_093026045.1, WP_093025101.1, WP_093026004.1, WP_093026340.1, WP_093021375.1, WP_093025228.1, WP_093023586.1, WP_093024794.1, WP_093025078.1, WP_093026224.1, WP_093026501.1, WP_093022470.1, WP_093026363.1